Nitrate reduction (denitrification) in Flavimaricola marinus

Class: Nitrogen metabolism. Proteins placed by automatic annotation (unreviewed entries).

Sub-pathway: dinitrogen from nitrate
Step 2 of 4: nitrite reductase (NO-forming) (EC 1.7.2.1). Genes: nirK (LOM8899_00484, A0A238L9S6)
  nitric oxide + Fe(III)-[cytochrome c] + H2O = Fe(II)-[cytochrome c] + nitrite + 2 H(+) [RHEA:15233]
